Alanine, aspartate and glutamate metabolism in Ehrlichia sennetsu str. Miyayama
Subsystem of KBase model GCF_000013165.1, a genome-scale metabolic model of Ehrlichia sennetsu str. Miyayama. It holds 6 reactions and 5 genes.
The model file names no subsystems; reactions are grouped by the subsystem or pathway that their identifiers have in BiGG, VMH, KEGG or MetaCyc, so a group may be only a fragment of its pathway.

reaction | equation | compartment | EC | gene rule | PMID
rxn00278_c0: L-Alanine:NAD+ oxidoreductase (deaminating) | NADH + NH3 + Pyruvate + H+ → H2O + NAD + L-Alanine | cytosol | 1.4.1.1 | - | -
rxn00340_c0: L-Aspartate:ammonia ligase (AMP-forming) | ATP + NH3 + L-Aspartate → PPi + AMP + 2 H+ + L-Asparagine | cytosol | 6.3.1.1, 6.3.5.4 | - | -
rxn00182_c0: L-Glutamate:NAD+ oxidoreductase (deaminating) | H2O + NAD + L-Glutamate ⇌ NADH + NH3 + 2-Oxoglutarate + H+ | cytosol | 1.4.1.2, 1.4.1.3, 1.4.1.4 | NSE_RS02095 | -
rxn00260_c0: L-Aspartate:2-oxoglutarate aminotransferase | 2-Oxoglutarate + L-Aspartate ⇌ L-Glutamate + Oxaloacetate | cytosol | 2.6.1.1 | NSE_RS03085 | -
rxn00187_c0: L-Glutamate:ammonia ligase (ADP-forming) | ATP + NH3 + L-Glutamate → ADP + Phosphate + L-Glutamine + H+ | cytosol | 6.3.1.2 | NSE_RS02825 or NSE_RS01455 | -
rxn00085_c0: L-Glutamate:NADP+ oxidoreductase (transaminating) | NADP + 2 L-Glutamate ⇌ NADPH + 2-Oxoglutarate + L-Glutamine + H+ | cytosol | 1.4.1.13 | NSE_RS02670 | -